16bestgem Ectocarpus crouaniorum 2c MALE: fatty acid elongation -- saturated
Organism: Ectocarpus crouaniorum
5 reactions and 20 genes.

reaction | equation | compartment | EC | gene rule | PMID
(3R)-3-hydroxyacyl-[acyl-carrier protein] hydro-lyase (trans-2-enoyl-[acyl-carrier protein]-forming) | a (3R)-3-hydroxyacyl-[acyl-carrier protein] → a trans-2-enoyl-[acyl-carrier protein] + H2O | cytosol | - | E_crouaniorum_2c_M_contig34_10417_1 | -
enoyl-[acyl-carrier-protein] reductase | a trans-2-enoyl-[acyl-carrier protein] + NADH + H+ → a 2,3,4-saturated fatty acyl-[acp] + NAD+ | cytosol | - | (E_crouaniorum_2c_M_contig2_5270_1) or (E_crouaniorum_2c_M_contig16_3559_1) or (E_crouaniorum_2c_M_contig39_11503_1) or (E_crouaniorum_2c_M_contig44_12839_1) | -
3-oxoacyl-[acyl-carrier protein] synthase | a 2,3,4-saturated fatty acyl-[acp] + a malonyl-[acp] + H+ → a 3-oxoacyl-[acp] + CO2 + a soluble [acyl-carrier protein] | cytosol | - | (E_crouaniorum_2c_M_contig2_5360_1) or (E_crouaniorum_2c_M_contig2_5233_1) or (E_crouaniorum_2c_M_contig1_70_1) or (E_crouaniorum_2c_M_contig1_70_1 and E_crouaniorum_2c_M_contig2_5360_1) or (E_crouaniorum_2c_M_contig1_66_1) or (E_crouaniorum_2c_M_contig1_796_1) or (E_crouaniorum_2c_M_contig11_1598_1) or (E_crouaniorum_2c_M_contig1_71_1) or (E_crouaniorum_2c_M_contig30_9569_1) | -
(3R)-3-Hydroxyacyl-[acyl-carrier-protein]:NADP+ oxidoreductase | a 3-oxoacyl-[acp] + NADPH + H+ → a (3R)-3-hydroxyacyl-[acyl-carrier protein] + NADP+ | cytosol | - | (E_crouaniorum_2c_M_contig27_8192_1) or (E_crouaniorum_2c_M_contig18_4385_1) or (E_crouaniorum_2c_M_contig67_16073_1) or (E_crouaniorum_2c_M_contig27_8038_1) or (E_crouaniorum_2c_M_contig18_4078_1) or (E_crouaniorum_2c_M_contig7_16424_1) or (E_crouaniorum_2c_M_contig11_1458_1) | -
2,3,4-saturated fatty acyl-[acp] dehydrogenase | NADPH + a trans-2-enoyl-[acyl-carrier protein] + H+ → a 2,3,4-saturated fatty acyl-[acp] + NADP+ | cytosol | - | (E_crouaniorum_2c_M_contig2_5270_1) or (E_crouaniorum_2c_M_contig44_12839_1) | -

Genes: E_crouaniorum_2c_M_contig34_10417_1, E_crouaniorum_2c_M_contig27_8192_1, E_crouaniorum_2c_M_contig18_4385_1, E_crouaniorum_2c_M_contig67_16073_1, E_crouaniorum_2c_M_contig27_8038_1, E_crouaniorum_2c_M_contig18_4078_1, E_crouaniorum_2c_M_contig7_16424_1, E_crouaniorum_2c_M_contig11_1458_1, E_crouaniorum_2c_M_contig2_5360_1, E_crouaniorum_2c_M_contig2_5233_1, E_crouaniorum_2c_M_contig1_70_1, E_crouaniorum_2c_M_contig1_66_1, E_crouaniorum_2c_M_contig1_796_1, E_crouaniorum_2c_M_contig11_1598_1, E_crouaniorum_2c_M_contig1_71_1, E_crouaniorum_2c_M_contig30_9569_1, E_crouaniorum_2c_M_contig2_5270_1, E_crouaniorum_2c_M_contig16_3559_1, E_crouaniorum_2c_M_contig39_11503_1, E_crouaniorum_2c_M_contig44_12839_1